A KEGG organism pathway
Organism: Moschus berezovskii (Chinese forest musk deer) (Eukaryotes > Animals > Mammals > Artiodactyla)
Derived from the reference map by orthology, which does not show that the pathway is active here.

Interactions and regulation (reference wiring, genes placed by orthology):
* Key: -> activation, -| inhibition, => induced expression, =| repressed expression, --- binding, -+- dissociation, ..> indirect effect, -/- lost interaction, ... state change.
* EGFR -> GRB2
* SOS1/SOS2 --- GRB2
* KRAS --- GRB2
* KRAS -> BRAF
* BRAF phosphorylates MAP2K1
* MAP2K1 phosphorylates MAPK1/MAPK3
* MAPK1/MAPK3 phosphorylates ETS1
* MAPK1/MAPK3 -| ETV6

Genes:
* SPIRE2 (129547151): spire [K02098]
* SPIRE1 (129549801): spire [K02098]
* PIWIL3 (129542256): aubergine [K02156]
* PIWIL1 (129542391): aubergine [K02156]
* PIWIL4 (129554281): aubergine [K02156]
* PIWIL2 (129556884): aubergine [K02156]
* FMN2 (129555106): LOW QUALITY PROTEIN: formin-2-like [K02184]
* NOTCH1 (129539195): neurogenic locus notch homolog protein 1 [K02599]
* CPEB1 (129550326): cytoplasmic polyadenylation element-binding protein 1 isoform X1 [K02602]
* CPEB4 (129553164): cytoplasmic polyadenylation element-binding protein 4 isoform X1 [K02602]
* CPEB3 (129555542): cytoplasmic polyadenylation element-binding protein 3 isoform X1 [K02602]
* ETS1 (129548939): protein C-ets-1 isoform X1 [K02678]
* SOS1 (129539931): son of sevenless homolog 1 isoform X1 [K03099]
* SOS2 (129562678): son of sevenless homolog 2 [K03099]
* ETV6 (129536206): transcription factor ETV6 isoform X1 [K03211]
* EGFR (129548207): epidermal growth factor receptor isoform X1 [K04361; EC 2.7.10.1]
* GRB2 (129544725): growth factor receptor-bound protein 2 [K04364]
* BRAF (129552712): serine/threonine-protein kinase B-raf isoform X1 [K04365; EC 2.7.11.1]
* MAP2K1 (129562372): dual specificity mitogen-activated protein kinase kinase 1 isoform X1 [K04368; EC 2.7.12.2]
* MAPK1 (129542485): mitogen-activated protein kinase 1 [K04371; EC 2.7.11.24]
* MAPK3 (129545501): mitogen-activated protein kinase 3 [K04371; EC 2.7.11.24]
* KRAS (129537164): GTPase KRas isoform X1 [K07827]
* NOTCH2 (129541080): neurogenic locus notch homolog protein 2 isoform X1 [K20994]
* NOTCH3 (129558457): neurogenic locus notch homolog protein 3 [K20995]
* NOTCH4 (129543128): Notch 4 [K20996]

Name of this pathway: Dorso-ventral axis formation - Moschus berezovskii (Chinese forest musk deer)
KEGG pathway mbez04320
Class: Organismal Systems > Development and regeneration
